Protoporphyrin-IX biosynthesis in Vitrella brassicaformis

Class: Porphyrin-containing compound metabolism. Proteins placed by automatic annotation (unreviewed entries).

Sub-pathway: 5-aminolevulinate from glycine
Step 1 of 1: 5-aminolevulinate synthase (EC 2.3.1.37). Genes: Vbra_2598 (A0A0G4G0R2)
  succinyl-CoA + glycine + H(+) = 5-aminolevulinate + CO2 + CoA [RHEA:12921]

Sub-pathway: coproporphyrinogen-III from 5-aminolevulinate
Step 1 of 4: porphobilinogen synthase (EC 4.2.1.24). Genes: Vbra_4750 (A0A0G4EBX8), Vbra_4124 (A0A0G4ERE3)
  2 5-aminolevulinate = porphobilinogen + 2 H2O + H(+) [RHEA:24064]
Step 3 of 4: uroporphyrinogen-III synthase (EC 4.2.1.75). Genes: Vbra_17271 (A0A0G4GA72)
  hydroxymethylbilane = uroporphyrinogen III + H2O [RHEA:18965]
Step 4 of 4: uroporphyrinogen decarboxylase (EC 4.1.1.37). Genes: Vbra_4036 (A0A0G4EQG3)
  uroporphyrinogen III + 4 H(+) = coproporphyrinogen III + 4 CO2 [RHEA:19865]
  uroporphyrinogen I + 4 H(+) = coproporphyrinogen I + 4 CO2 [RHEA:31239]

Sub-pathway: protoporphyrin-IX from protoporphyrinogen-IX
Step 1 of 1: protoporphyrinogen oxidase (EC 1.3.3.4). Genes: Vbra_7650 (A0A0G4EI53), Vbra_22920 (A0A0G4EMI4), Vbra_17795 (A0A0G4GGJ5)
  protoporphyrinogen IX + 3 O2 = protoporphyrin IX + 3 H2O2 [RHEA:25576]

Not placed at a step:
Other members. Genes: Vbra_3027 (A0A0G4EQ45), Vbra_15949 (A0A0G4FQ89), Vbra_16063 (A0A0G4FSV7), Vbra_10189 (A0A0G4GNY0)
